Adenosylcobalamin biosynthesis in Quisquiliibacterium transsilvanicum

Class: Cofactor biosynthesis. Proteins placed by automatic annotation (unreviewed entries).

Sub-pathway: adenosylcobalamin from cob(II)yrinate a,c-diamide
Step 7 of 7: adenosylcobinamide-GDP ribazoletransferase (EC 2.7.8.26). Genes: cobS (HNQ70_003206, A0A7W8M9R5)
  alpha-ribazole 5'-phosphate + adenosylcob(III)inamide-GDP = adenosylcob(III)alamin 5'-phosphate + GMP + H(+) [RHEA:23560]
  alpha-ribazole + adenosylcob(III)inamide-GDP = adenosylcob(III)alamin + GMP + H(+) [RHEA:16049]

Not placed at a step:
Other members. Genes: cobD (HNQ70_002381, A0A7W8M962)
